# Protein biosynthesis > ribosome biogenesis > large ribosomal subunit (LSU) > LSU proteome > component uL2

Organism: Spirodela polyrhiza
Source: MapMan bin assignment (MapMan store resource 545)

Genes assigned to this bin (2):
- spipo17g0030800
- spipo1g0125500

Identifier: 17.1.2.1.2
Parent bin: Protein biosynthesis > ribosome biogenesis > large ribosomal subunit (LSU) > LSU proteome
